Transport, Inner Membrane in Pararhizobium polonicum F5 1 (part 1 of 2)
Subsystem of EMBL GEMs Pararhizobium polonicum F5 1, a genome-scale metabolic model of Pararhizobium polonicum F5 1. It holds 153 reactions and 161 genes.
The model file names no subsystems; reactions are grouped by the subsystem or pathway that their identifiers have in BiGG, VMH, KEGG or MetaCyc, so a group may be only a fragment of its pathway.

1. 1,2 diacylglycerol transport via flipping (periplasm to cytoplasm, n-C16:0)
   1,2-Diacyl-sn-glycerol (dihexadecanoyl, n-C16:0) [periplasm] => 1,2-Diacyl-sn-glycerol (dihexadecanoyl, n-C16:0) [cytosol]

2. 1,2 diacylglycerol transport via flipping (periplasm to cytoplasm, n-C16:1)
   1,2-Diacyl-sn-glycerol (dihexadec-9-enoyl, n-C16:1) [periplasm] => 1,2-Diacyl-sn-glycerol (dihexadec-9-enoyl, n-C16:1) [cytosol]

3. 1,2 diacylglycerol transport via flipping (periplasm to cytoplasm, n-C18:1)
   1,2-Diacyl-sn-glycerol (dioctadec-11-enoyl, n-C18:1) [periplasm] => 1,2-Diacyl-sn-glycerol (dioctadec-11-enoyl, n-C18:1) [cytosol]

4. 2-Acyl-sn-glycero-3-phosphoethanolamine (n-C16:0) transporter via facilitated diffusion (periplasm)
   2-Acyl-sn-glycero-3-phosphoethanolamine (n-C16:0) [periplasm] => 2-Acyl-sn-glycero-3-phosphoethanolamine (n-C16:0) [cytosol]

5. 2-Acyl-sn-glycero-3-phosphoglycerol (n-C16:0) transporter via facilitated diffusion (periplasm)
   2-Acyl-sn-glycero-3-phosphoglycerol (n-C16:0) [periplasm] => 2-Acyl-sn-glycero-3-phosphoglycerol (n-C16:0) [cytosol]

6. 2DHGLCNkt tpp
   H+ [periplasm] + 2-Dehydro-D-gluconate [periplasm] => H+ [cytosol] + 2-Dehydro-D-gluconate [cytosol]

7. D Glycerate 2 phosphate phosphate antiporter periplasm
   Phosphate [cytosol] + D-Glycerate 2-phosphate [periplasm] => D-Glycerate 2-phosphate [cytosol] + Phosphate [periplasm]

8. 3OXOADPt LPAREN pp RPAREN
   H+ [periplasm] + 3-Oxoadipate [periplasm] <=> H+ [cytosol] + 3-Oxoadipate [cytosol]
   Genes: WP_068956027.1

9. 3 Phospho D glycerate phosphate antiporter periplasm
   Phosphate [cytosol] + 3-Phospho-D-glycerate [periplasm] => 3-Phospho-D-glycerate [cytosol] + Phosphate [periplasm]

10. 4-hydroxybenzoaldehyde transport in via proton symport  (periplasm)
   H+ [periplasm] + 4-Hydroxybenzaldehyde [periplasm] => H+ [cytosol] + 4-Hydroxybenzaldehyde [cytosol]

11. 4 hydroxyphenylacetate transport in via proton symport periplasm
   H+ [periplasm] + 4-Hydroxyphenylacetate [periplasm] => H+ [cytosol] + 4-Hydroxyphenylacetate [cytosol]
   Genes: WP_068952374.1 or WP_068957562.1 or WP_068958903.1

12. 4-hydroxy-L-threonine transport
   H+ [periplasm] + 4-Hydroxy-L-threonine [periplasm] <=> 4-Hydroxy-L-threonine [cytosol] + H+ [cytosol]

13. Cisaconitate transport periplasm
   Cis-Aconitate [periplasm] => Cis-Aconitate [cytosol]

14. Acetate reversible transport via proton symport (periplasm)
   Acetate [periplasm] + H+ [periplasm] <=> Acetate [cytosol] + H+ [cytosol]
   Genes: WP_068954472.1

15. Adenine transport via proton symport (reversible) (periplasm)
   Adenine [periplasm] + H+ [periplasm] <=> Adenine [cytosol] + H+ [cytosol]
   Genes: WP_068954901.1

16. Adenosine transport in via proton symport (periplasm)
   Adenosine [periplasm] + H+ [periplasm] <=> Adenosine [cytosol] + H+ [cytosol]

17. L-alanine transport via ABC system (periplasm)
   ATP [cytosol] + H2O [cytosol] + L-Alanine [periplasm] => ADP [cytosol] + L-Alanine [cytosol] + H+ [cytosol] + Phosphate [cytosol]
   Genes: WP_068956677.1 and WP_068958186.1 and WP_068958188.1 and WP_068958190.1 and WP_068958192.1

18. D-alanyl-D-alanine (DalaDala) transport via ABC system (periplasm)
   ATP [cytosol] + H2O [cytosol] + D-Alanyl-D-alanine [periplasm] => ADP [cytosol] + D-Alanyl-D-alanine [cytosol] + H+ [cytosol] + Phosphate [cytosol]
   Genes: (WP_068952457.1 and WP_068957876.1 and WP_068957878.1 and WP_068957880.1 and WP_068957883.1) or (WP_068954053.1 and WP_068954479.1 and WP_068954661.1 and WP_068955067.1 and WP_068956511.1) or (WP_068954053.1 and WP_068954479.1 and WP_068955067.1 and WP_068955077.1 and WP_068956511.1) or (WP_068954053.1 and WP_068954661.1 and WP_068955067.1 and WP_068956511.1 and WP_068958296.1) or (WP_068954053.1 and WP_068955067.1 and WP_068955077.1 and WP_068956511.1 and WP_068958296.1) or (WP_068957876.1 and WP_068957878.1 and WP_068957880.1 and WP_068957883.1 and WP_083198426.1)

19. L-arginine transport via ABC system (periplasm), EC 3.6.3.21
   ATP [cytosol] + H2O [cytosol] + L-Arginine [periplasm] => ADP [cytosol] + L-Arginine [cytosol] + H+ [cytosol] + Phosphate [cytosol]
   Genes: (WP_068954828.1 and WP_068956055.1) or (WP_068953931.1 and WP_068953933.1 and WP_068953934.1 and WP_068955910.1) or (WP_068955482.1 and WP_068955483.1 and WP_068955484.1 and WP_068955485.1)

20. Arsenite transporter via sodium antiport (periplasm)
   Arsenite [cytosol] + Sodium [periplasm] => Sodium [cytosol] + Arsenite [periplasm]

21. Arsenate reversible transport via symport (periplasm)
   H+ [periplasm] + Arsenate [periplasm] <=> Arsenate [cytosol] + H+ [cytosol]
   Genes: WP_068957015.1

22. L-aspartate transport via ABC system (periplasm), EC 3.6.3.21
   ATP [cytosol] + H2O [cytosol] + L-Aspartate [periplasm] => ADP [cytosol] + L-Aspartate [cytosol] + H+ [cytosol] + Phosphate [cytosol]
   Genes: WP_068955482.1 and WP_068955483.1 and WP_068955484.1 and WP_068955485.1

23. Aspartate transport via proton symport (2 H) (periplasm)
   L-Aspartate [periplasm] + 2 H+ [periplasm] => L-Aspartate [cytosol] + 2 H+ [cytosol]
   Genes: WP_068954472.1

24. Butanol transport via proton symport (periplasm)
   H+ [periplasm] + Butanol [periplasm] <=> H+ [cytosol] + Butanol [cytosol]

25. Butanesulfonate transport via ABC system (periplasm)
   ATP [cytosol] + H2O [cytosol] + Butanesulfonate [periplasm] => ADP [cytosol] + Butanesulfonate [cytosol] + H+ [cytosol] + Phosphate [cytosol]
   Genes: (WP_068952121.1 and WP_068952123.1 and WP_068952125.1) or (WP_068955119.1 and WP_068955731.1 and WP_068955732.1) or (WP_068955119.1 and WP_068955731.1 and WP_083198297.1)

26. Benzyl alcohol transport in via proton symport (periplasm)
   H+ [periplasm] + Benzyl alcohol [periplasm] => H+ [cytosol] + Benzyl alcohol [cytosol]

27. Benzoate transport in via proton symport (periplasm)
   H+ [periplasm] + Benzoate [periplasm] => H+ [cytosol] + Benzoate [cytosol]
   Genes: WP_068953854.1 or WP_068954472.1

28. L-Cysteinylglycine (Cys-Gly) transport via ABC system (periplasm)
   ATP [cytosol] + H2O [cytosol] + Cys-Gly [periplasm] => ADP [cytosol] + Cys-Gly [cytosol] + H+ [cytosol] + Phosphate [cytosol]
   Genes: (WP_068952457.1 and WP_068957876.1 and WP_068957878.1 and WP_068957880.1 and WP_068957883.1) or (WP_068957876.1 and WP_068957878.1 and WP_068957880.1 and WP_068957883.1 and WP_083198426.1)

29. CO2 transporter via diffusion (periplasm)
   CO2 [periplasm] <=> CO2 [cytosol]
   Genes: none (spontaneous)

30. D-carnitine outward transport (H+ antiport)
   D-Carnitine [periplasm] + H+ [periplasm] <=> D-Carnitine [cytosol] + H+ [cytosol]
   Genes: WP_068956027.1

31. L-carnitine outward transport (H+ antiport)
   L-Carnitine [periplasm] + H+ [periplasm] <=> L-Carnitine [cytosol] + H+ [cytosol]
   Genes: WP_068956027.1

32. Chromate transport via ABC system (periplasm)
   ATP [cytosol] + H2O [cytosol] + Chromate [periplasm] => ADP [cytosol] + H+ [cytosol] + Phosphate [cytosol] + Chromate [cytosol]
   Genes: WP_068955833.1 and WP_068955834.1 and WP_068955835.1 and WP_068955836.1

33. D-alanine transport in via proton symport (periplasm)
   D-Alanine [periplasm] + H+ [periplasm] => D-Alanine [cytosol] + H+ [cytosol]

34. Deoxy D ribose transport via proton symport periplasm
   H+ [periplasm] + Deoxyribose [periplasm] <=> H+ [cytosol] + Deoxyribose [cytosol]

35. 1-deoxy-d-xyluose transport
   H+ [periplasm] + 1-deoxy-D-xylulose [periplasm] => 1-deoxy-D-xylulose [cytosol] + H+ [cytosol]

36. Ethanesulfonate transport via ABC system (periplasm)
   ATP [cytosol] + H2O [cytosol] + Ethanesulfonate [periplasm] => ADP [cytosol] + Ethanesulfonate [cytosol] + H+ [cytosol] + Phosphate [cytosol]
   Genes: (WP_068952121.1 and WP_068952123.1 and WP_068952125.1) or (WP_068955119.1 and WP_068955731.1 and WP_068955732.1) or (WP_068955119.1 and WP_068955731.1 and WP_083198297.1) or (WP_068955730.1 and WP_068955731.1 and WP_068955732.1)

37. Ethanol reversible transport via diffusion (periplasm)
   Ethanol [periplasm] <=> Ethanol [cytosol]
   Genes: none (spontaneous)

38. Fatty-acid--CoA ligase (isobutanoate transport via vectoral Co-A coupling)
   ATP [cytosol] + CoA [cytosol] + H+ [periplasm] + Isobutyrate [periplasm] => AMP [cytosol] + H+ [cytosol] + Diphosphate [cytosol] + Isobutyryl-CoA [cytosol]
   Genes: WP_068954193.1

39. Fatty-acid--CoA ligase (butanoate transport via vectoral Co-A coupling)
   ATP [cytosol] + CoA [cytosol] + Butyrate (n-C4:0) [periplasm] + H+ [periplasm] => AMP [cytosol] + Butanoyl-CoA [cytosol] + H+ [cytosol] + Diphosphate [cytosol]
   Genes: WP_068954193.1

40. Fatty-acid--CoA ligase (isovalerate transport via vectoral Co-A coupling)
   ATP [cytosol] + CoA [cytosol] + H+ [periplasm] + 3-Methylbutanoic acid [periplasm] => AMP [cytosol] + H+ [cytosol] + Diphosphate [cytosol] + Isovaleryl-CoA [cytosol]
   Genes: WP_068954193.1

41. Iron (II) transport via ABC system (GTP) (periplasm)
   GTP [cytosol] + H2O [cytosol] + Fe2+ [periplasm] => Fe2+ [cytosol] + GDP [cytosol] + H+ [cytosol] + Phosphate [cytosol]
   Genes: WP_068956050.1

42. Iron (III) transport via ABC system (GTP) (periplasm)
   GTP [cytosol] + H2O [cytosol] + Fe3+ [periplasm] => Fe3+ [cytosol] + GDP [cytosol] + H+ [cytosol] + Phosphate [cytosol]
   Genes: WP_068956050.1

43. Enterochelin transport2 via ABC system periplasm
   ATP [cytosol] + Enterochelin [cytosol] + H2O [cytosol] => ADP [cytosol] + H+ [cytosol] + Phosphate [cytosol] + Enterochelin [periplasm]
   Genes: WP_045024917.1

44. Enterochelin transport (secretion)
   Enterochelin [cytosol] + H+ [periplasm] => H+ [cytosol] + Enterochelin [periplasm]
   Genes: WP_068954066.1

45. Formamide transport
   Formamide [cytosol] <=> Formamide [periplasm]

46. Fumarate transport via proton symport (2 H) (periplasm)
   Fumarate [periplasm] + 2 H+ [periplasm] => Fumarate [cytosol] + 2 H+ [cytosol]
   Genes: WP_068954472.1

47. Sn-glycerol-3-phosphocholine transport via ABC system (periplasm)
   ATP [cytosol] + H2O [cytosol] + Sn-Glycero-3-phosphocholine [periplasm] => ADP [cytosol] + Sn-Glycero-3-phosphocholine [cytosol] + H+ [cytosol] + Phosphate [cytosol]
   Genes: (WP_068951909.1 and WP_068951911.1 and WP_068951913.1 and WP_099050757.1) or (WP_068951909.1 and WP_068951911.1 and WP_068954723.1 and WP_099050757.1) or (WP_068951909.1 and WP_068951911.1 and WP_068958849.1 and WP_099050757.1) or (WP_068951911.1 and WP_068951913.1 and WP_068954680.1 and WP_099050757.1)

48. Sn-glycerol-3-phosphoethanolamine transport via ABC system (periplasm)
   ATP [cytosol] + H2O [cytosol] + Sn-Glycero-3-phosphoethanolamine [periplasm] => ADP [cytosol] + Sn-Glycero-3-phosphoethanolamine [cytosol] + H+ [cytosol] + Phosphate [cytosol]
   Genes: (WP_068951909.1 and WP_068951911.1 and WP_068951913.1 and WP_099050757.1) or (WP_068951909.1 and WP_068951911.1 and WP_068954723.1 and WP_099050757.1) or (WP_068951909.1 and WP_068951911.1 and WP_068958849.1 and WP_099050757.1) or (WP_068951911.1 and WP_068951913.1 and WP_068954680.1 and WP_099050757.1)

49. Sn-glycerol-3-phosphoglycerol transport via ABC system (periplasm)
   ATP [cytosol] + H2O [cytosol] + Glycerophosphoglycerol [periplasm] => ADP [cytosol] + Glycerophosphoglycerol [cytosol] + H+ [cytosol] + Phosphate [cytosol]
   Genes: (WP_068951909.1 and WP_068951911.1 and WP_068951913.1 and WP_099050757.1) or (WP_068951909.1 and WP_068951911.1 and WP_068954723.1 and WP_099050757.1) or (WP_068951909.1 and WP_068951911.1 and WP_068958849.1 and WP_099050757.1) or (WP_068951911.1 and WP_068951913.1 and WP_068954680.1 and WP_099050757.1)

50. Sn-glycerol-3-phosphoethanolamine transport via ABC system (periplasm)
   ATP [cytosol] + H2O [cytosol] + Sn-Glycero-3-phospho-1-inositol [periplasm] => ADP [cytosol] + Sn-Glycero-3-phospho-1-inositol [cytosol] + H+ [cytosol] + Phosphate [cytosol]
   Genes: (WP_068951909.1 and WP_068951911.1 and WP_068951913.1 and WP_099050757.1) or (WP_068951909.1 and WP_068951911.1 and WP_068954723.1 and WP_099050757.1) or (WP_068951909.1 and WP_068951911.1 and WP_068958849.1 and WP_099050757.1) or (WP_068951911.1 and WP_068951913.1 and WP_068954680.1 and WP_099050757.1)

51. Sn-glycerol-3-phosphoserine transport via ABC system (periplasm)
   ATP [cytosol] + H2O [cytosol] + Glycerophosphoserine [periplasm] => ADP [cytosol] + Glycerophosphoserine [cytosol] + H+ [cytosol] + Phosphate [cytosol]
   Genes: (WP_068951909.1 and WP_068951911.1 and WP_068951913.1 and WP_099050757.1) or (WP_068951909.1 and WP_068951911.1 and WP_068954723.1 and WP_099050757.1) or (WP_068951909.1 and WP_068951911.1 and WP_068958849.1 and WP_099050757.1) or (WP_068951911.1 and WP_068951913.1 and WP_068954680.1 and WP_099050757.1)

52. D-galactose transport via ABC system (periplasm), EC 3.6.3.17
   ATP [cytosol] + H2O [cytosol] + D-Galactose [periplasm] => ADP [cytosol] + D-Galactose [cytosol] + H+ [cytosol] + Phosphate [cytosol]
   Genes: (WP_068951153.1 and WP_068954021.1 and WP_068955010.1) or (WP_068951153.1 and WP_068954021.1 and WP_099050796.1) or (WP_068951315.1 and WP_068955572.1 and WP_068955574.1 and WP_068955575.1) or (WP_068955572.1 and WP_068955573.1 and WP_068955574.1 and WP_068955575.1)

53. D-galacturonate transport via proton symport, reversible (periplasm)
   D-Galacturonate [periplasm] + H+ [periplasm] <=> D-Galacturonate [cytosol] + H+ [cytosol]
   Genes: WP_068957440.1

54. D-glucose transport via ABC system (periplasm), EC 3.6.3.17
   ATP [cytosol] + H2O [cytosol] + D-Glucose [periplasm] => ADP [cytosol] + D-Glucose [cytosol] + H+ [cytosol] + Phosphate [cytosol]
   Genes: (WP_068951153.1 and WP_068954021.1 and WP_068955010.1) or (WP_068951153.1 and WP_068954021.1 and WP_099050796.1) or (WP_068958274.1 and WP_068958276.1 and WP_068958278.1 and WP_068958337.1)

55. D-gluconate transport via proton symport, reversible (periplasm)
   D-Gluconate [periplasm] + H+ [periplasm] <=> D-Gluconate [cytosol] + H+ [cytosol]
   Genes: WP_068956266.1

56. D-glucuronate transport via proton symport, reversible (periplasm)
   D-Glucuronate [periplasm] + H+ [periplasm] <=> D-Glucuronate [cytosol] + H+ [cytosol]
   Genes: WP_068957440.1

57. L-glutamate transport via ABC system (periplasm), EC 3.6.3.21
   ATP [cytosol] + H2O [cytosol] + L-Glutamate [periplasm] => ADP [cytosol] + L-Glutamate [cytosol] + H+ [cytosol] + Phosphate [cytosol]
   Genes: WP_068955482.1 and WP_068955483.1 and WP_068955484.1 and WP_068955485.1

58. Glycine betaine transport via ABC system (periplasm)
   ATP [cytosol] + H2O [cytosol] + Glycine betaine [periplasm] => ADP [cytosol] + Glycine betaine [cytosol] + H+ [cytosol] + Phosphate [cytosol]
   Genes: WP_068956689.1 and WP_068956691.1 and WP_068956956.1

59. Glycine betaine transport via proton symport (periplasm)
   Glycine betaine [periplasm] + H+ [periplasm] => Glycine betaine [cytosol] + H+ [cytosol]
   Genes: WP_068956027.1

60. Sn-Glycerol 2-phosphate transport via ABC system (periplasm)
   ATP [cytosol] + H2O [cytosol] + Glycerol 2-phosphate [periplasm] => ADP [cytosol] + Glycerol 2-phosphate [cytosol] + H+ [cytosol] + Phosphate [cytosol]
   Genes: (WP_068951909.1 and WP_068951911.1 and WP_068951913.1 and WP_099050757.1) or (WP_068951909.1 and WP_068951911.1 and WP_068954723.1 and WP_099050757.1) or (WP_068951909.1 and WP_068951911.1 and WP_068958849.1 and WP_099050757.1)

61. Sn-Glycerol 3-phosphate transport via ABC system (periplasm), EC 3.6.3.20
   ATP [cytosol] + H2O [cytosol] + Glycerol 3-phosphate [periplasm] => ADP [cytosol] + Glycerol 3-phosphate [cytosol] + H+ [cytosol] + Phosphate [cytosol]
   Genes: (WP_068951909.1 and WP_068951911.1 and WP_068951913.1 and WP_099050757.1) or (WP_068951909.1 and WP_068951911.1 and WP_068954723.1 and WP_099050757.1) or (WP_068951909.1 and WP_068951911.1 and WP_068958849.1 and WP_099050757.1) or (WP_068951911.1 and WP_068951913.1 and WP_068954680.1 and WP_099050757.1)

62. Glycerol transport via channel (periplasm)
   Glycerol [cytosol] <=> Glycerol [periplasm]
   Genes: WP_068953005.1 (can also be spontaneous)

63. Guanosine transport in via proton symport (periplasm)
   Guanosine [periplasm] + H+ [periplasm] => Guanosine [cytosol] + H+ [cytosol]

64. Reduced glutathione via ABC system (periplasm)
   ATP [cytosol] + H2O [cytosol] + Reduced glutathione [periplasm] => ADP [cytosol] + Reduced glutathione [cytosol] + H+ [cytosol] + Phosphate [cytosol]
   Genes: WP_068953939.1 and WP_068953941.1 and WP_068954815.1 and WP_068956506.1

65. H2O transport via diffusion (periplasm)
   H2O [periplasm] <=> H2O [cytosol]
   Genes: WP_068957034.1 (can also be spontaneous)

66. 3-hydroxycinnamic acid transport via proton symport, reversible (periplasm)
   3-hydroxycinnamic acid [periplasm] + H+ [periplasm] <=> 3-hydroxycinnamic acid [cytosol] + H+ [cytosol]
   Genes: WP_068953783.1

67. Hexanoate transport via proton symport, reversible (periplasm)
   H+ [periplasm] + Hexanoate (n-C6:0) [periplasm] <=> H+ [cytosol] + Hexanoate (n-C6:0) [cytosol]

68. L-histidine transport via ABC system (periplasm), EC 3.6.3.21
   ATP [cytosol] + H2O [cytosol] + L-Histidine [periplasm] => ADP [cytosol] + H+ [cytosol] + L-Histidine [cytosol] + Phosphate [cytosol]
   Genes: (WP_068954828.1 and WP_068956055.1) or (WP_068955482.1 and WP_068955483.1 and WP_068955484.1 and WP_068955485.1)

69. 3-(3-hydroxyphenyl)propionate transport via proton symport, reversible (periplasm)
   3-(3-hydroxy-phenyl)propionate [periplasm] + H+ [periplasm] <=> 3-(3-hydroxy-phenyl)propionate [cytosol] + H+ [cytosol]
   Genes: WP_068953783.1

70. ICITt kt
   H+ [periplasm] + Isocitrate [periplasm] <=> H+ [cytosol] + Isocitrate [cytosol]

71. L-isoleucine transport via ABC system (periplasm)
   ATP [cytosol] + H2O [cytosol] + L-Isoleucine [periplasm] => ADP [cytosol] + H+ [cytosol] + L-Isoleucine [cytosol] + Phosphate [cytosol]
   Genes: (WP_068955482.1 and WP_068955483.1 and WP_068955484.1 and WP_068955485.1) or (WP_068950811.1 and WP_068953948.1 and WP_068953952.1 and WP_068954568.1 and WP_083198063.1) or (WP_068954637.1 and WP_068954638.1 and WP_068954639.1 and WP_068954895.1 and WP_068954896.1) or (WP_068956677.1 and WP_068958186.1 and WP_068958188.1 and WP_068958190.1 and WP_068958192.1)

72. Isethionate transport via ABC system (periplasm)
   ATP [cytosol] + H2O [cytosol] + Isethionic acid [periplasm] => ADP [cytosol] + H+ [cytosol] + Isethionic acid [cytosol] + Phosphate [cytosol]
   Genes: (WP_068952121.1 and WP_068952123.1 and WP_068952125.1) or (WP_068955119.1 and WP_068955731.1 and WP_068955732.1) or (WP_068955119.1 and WP_068955731.1 and WP_083198297.1) or (WP_068955730.1 and WP_068955731.1 and WP_068955732.1)

73. KDO(2)-lipid IV A transport via ABC system (periplasm)
   ATP [cytosol] + H2O [cytosol] + KDO(2)-lipid IV(A) [cytosol] => ADP [cytosol] + H+ [cytosol] + Phosphate [cytosol] + KDO(2)-lipid IV(A) [periplasm]
   Genes: WP_068952624.1 or WP_068955841.1

74. Lactose transport via proton aniport (periplasm)
   Lactose [cytosol] + H+ [periplasm] => H+ [cytosol] + Lactose [periplasm]
   Genes: WP_068953711.1

75. L-leucine transport via ABC system (periplasm)
   ATP [cytosol] + H2O [cytosol] + L-Leucine [periplasm] => ADP [cytosol] + H+ [cytosol] + L-Leucine [cytosol] + Phosphate [cytosol]
   Genes: (WP_068955482.1 and WP_068955483.1 and WP_068955484.1 and WP_068955485.1) or (WP_068958186.1 and WP_068958188.1 and WP_068958190.1 and WP_068958192.1) or (WP_068950811.1 and WP_068953948.1 and WP_068953952.1 and WP_068954568.1 and WP_083198063.1) or (WP_068954637.1 and WP_068954638.1 and WP_068954639.1 and WP_068954895.1 and WP_068954896.1) or (WP_068956677.1 and WP_068958186.1 and WP_068958188.1 and WP_068958190.1 and WP_068958192.1)

76. D-Malate transport via proton symport (2 H) (periplasm)
   2 H+ [periplasm] + D-Malate [periplasm] => 2 H+ [cytosol] + D-Malate [cytosol]
   Genes: WP_068954472.1

77. Methanol reversible transport via diffusion (periplasm)
   Methanol [periplasm] <=> Methanol [cytosol]
   Genes: none (spontaneous)

78. L-methionine transport via ABC system (periplasm)
   ATP [cytosol] + H2O [cytosol] + L-Methionine [periplasm] => ADP [cytosol] + H+ [cytosol] + L-Methionine [cytosol] + Phosphate [cytosol]
   Genes: (WP_068952129.1 and WP_083198270.1) or (WP_068952129.1 and WP_083198270.1 and WP_083198271.1) or (WP_068955482.1 and WP_068955483.1 and WP_068955484.1 and WP_068955485.1)

79. Methanesulfonate transport via ABC system (periplasm)
   ATP [cytosol] + H2O [cytosol] + Methanesulfonate [periplasm] => ADP [cytosol] + H+ [cytosol] + Methanesulfonate [cytosol] + Phosphate [cytosol]
   Genes: (WP_068952121.1 and WP_068952123.1 and WP_068952125.1) or (WP_068955119.1 and WP_068955731.1 and WP_068955732.1) or (WP_068955119.1 and WP_068955731.1 and WP_083198297.1) or (WP_068955730.1 and WP_068955731.1 and WP_068955732.1)

80. Nitrate transport via ABC system (periplasm), EC 3.6.3.26
   ATP [cytosol] + H2O [cytosol] + Nitrate [periplasm] => ADP [cytosol] + H+ [cytosol] + Nitrate [cytosol] + Phosphate [cytosol]
   Genes: WP_068955391.1 and WP_068955393.1